# Phytohormone action > salicylic acid > conjugation and degradation > salicylic acid 3-hydroxylase (DLO)

Organism: Tarenaya hassleriana
Source: MapMan bin assignment (PLAZA 5.0)

Genes assigned to this bin (1):
- THA.LOC104813065

Identifier: 11.8.3.4
Parent bin: Phytohormone action > salicylic acid > conjugation and degradation
